Ribosome - Capnocytophaga sp. H4358
KEGG pathway caph03010
Organism: Capnocytophaga sp. H4358 (Prokaryotes > Bacteria > Bacteroidota > Capnocytophaga)
Genes are placed on KEGG's reference pathway by orthology. The organism may not use every step.
Class: Genetic Information Processing > Translation

Genes
* CGC49_01260: 30S ribosomal protein S1 [K02945]
* rpsB (CGC49_10720): 30S ribosomal protein S2 [K02967]
* CGC49_03355: 30S ribosomal protein S3 [K02982]
* CGC49_03255: 30S ribosomal protein S4 [K02986]
* CGC49_03300: 30S ribosomal protein S5 [K02988]
* CGC49_01640: 30S ribosomal protein S6 [K02990]
* CGC49_03400: 30S ribosomal protein S7 [K02992]
* rpsH (CGC49_03315): 30S ribosomal protein S8 [K02994]
* CGC49_10715: 30S ribosomal protein S9 [K02996]
* CGC49_03390: 30S ribosomal protein S10 [K02946]
* CGC49_03260: 30S ribosomal protein S11 [K02948]
* CGC49_03405: 30S ribosomal protein S12 [K02950]
* CGC49_03265: 30S ribosomal protein S13 [K02952]
* CGC49_03320: 30S ribosomal protein S14 [K02954]
* CGC49_10700: 30S ribosomal protein S15 [K02956]
* CGC49_09695: 30S ribosomal protein S16 [K02959]
* CGC49_03340: 30S ribosomal protein S17 [K02961]
* rpsR (CGC49_01635): 30S ribosomal protein S18 [K02963]
* CGC49_03365: 30S ribosomal protein S19 [K02965]
* CGC49_10150: 30S ribosomal protein S20 [K02968]
* CGC49_09015: 30S ribosomal protein S21 [K02970]
* CGC49_02700: 50S ribosomal protein L1 [K02863]
* CGC49_03370: 50S ribosomal protein L2 [K02886]
* CGC49_03385: 50S ribosomal protein L3 [K02906]
* CGC49_03380: 50S ribosomal protein L4 [K02926]
* CGC49_03325: 50S ribosomal protein L5 [K02931]
* CGC49_03310: 50S ribosomal protein L6 [K02933]
* CGC49_02690: 50S ribosomal protein L7/L12 [K02935]
* CGC49_01630: 50S ribosomal protein L9 [K02939]
* CGC49_02695: 50S ribosomal protein L10 [K02864]
* rplK (CGC49_02705): 50S ribosomal protein L11 [K02867]
* CGC49_10710: 50S ribosomal protein L13 [K02871]
* CGC49_03335: 50S ribosomal protein L14 [K02874]
* CGC49_03290: 50S ribosomal protein L15 [K02876]
* CGC49_03350: 50S ribosomal protein L16 [K02878]
* CGC49_03245: 50S ribosomal protein L17 [K02879]
* CGC49_03305: 50S ribosomal protein L18 [K02881]
* CGC49_07935: 50S ribosomal protein L19 [K02884]
* CGC49_07950: 50S ribosomal protein L20 [K02887]
* rplU (CGC49_03820): 50S ribosomal protein L21 [K02888]
* CGC49_03360: 50S ribosomal protein L22 [K02890]
* CGC49_03375: 50S ribosomal protein L23 [K02892]
* CGC49_03330: 50S ribosomal protein L24 [K02895]
* CGC49_06835: 50S ribosomal protein L25 [K02897]
* CGC49_03825: 50S ribosomal protein L27 [K02899]
* CGC49_08205: 50S ribosomal protein L28 [K02902]
* CGC49_03345: 50S ribosomal protein L29 [K02904]
* rpmD (CGC49_03295): 50S ribosomal protein L30 [K02907]
* CGC49_07700: 50S ribosomal protein L31 [K02909]
* rpmF (CGC49_03885): 50S ribosomal protein L32 [K02911]
* rpmG (CGC49_08200): 50S ribosomal protein L33 [K02913]
* CGC49_09945: 50S ribosomal protein L34 [K02914]
* CGC49_07955: 50S ribosomal protein L35 [K02916]
* CGC49_03270: 50S ribosomal protein L36 [K02919]
* CGC49_01700: 16S ribosomal RNA [K01977]
* CGC49_03070: 16S ribosomal RNA [K01977]
* CGC49_07145: 16S ribosomal RNA [K01977]
* CGC49_07160: 23S ribosomal RNA [K01980]
* CGC49_03055: 23S ribosomal RNA [K01980]
* CGC49_01685: 23S ribosomal RNA [K01980]
* rrf (CGC49_01680): 5S ribosomal RNA [K01985]
* rrf (CGC49_03050): 5S ribosomal RNA [K01985]
* rrf (CGC49_07165): 5S ribosomal RNA [K01985]
